Vancomycin resistance - Aquipseudomonas campi
KEGG pathway pcam01502
Organism: Aquipseudomonas campi (Prokaryotes > Bacteria > other Gammaproteobacteria > Aquipseudomonas)
Projected from a reference pathway through KEGG orthologs, so not all of it need apply to this organism.
Class: Human Diseases > Drug resistance: antimicrobial

Vancomycin (VCM) is a glycopeptide antibiotic agent that inhibits the synthesis of peptidolgycan in the production of bacterial cell walls. It is active in most Gram-positive bacteria and acts by binding to the D-Ala-D-Ala C-terminus of pentapeptide, thus blocking the addition of subunits to the peptidoglycan backbone. The resistance to VCM was first described among enterococci in the late 1980s in Europe. Subsequently, vancomycin-resistant enteococci (VRE) have been observed in many countries. The genes encoding resistance are carried on plasmids that can tranfer themselves from cell to cell and on tranponsons that can jump from plamids to the chromosome. Up to now, at least six resistance operon types are characterized, namely VanA, VanB, VanC, VanD, VanE and VanG. The VanA and VanB operons are detected on plasmids or in the chromosome, whereas the rest are found in the chromosome. In addition, Streptomyces, which is non-pathogenic, non-glycopeptide-producing actinomycete, also shows high-level resistance to VCM. In Streptomyces, novel genes (vanK and vanJ) are characterized with no counterparts found in the resistance clusters of pathogenic bacteria. The expression of vancomycin resistance pathway is induced by the VanS-VanR two component system, and D-Ala-D-Lac or D-Ala-D-Ser dipsipeptides are formed in place of D-Ala-D-Ala dipeptide. Thus, VCM cannot bind to pentadepsipeptide[D-Lac] or pentadepsipeptide[D-Ser]. The D-Ala-D-Lac variation shows high levels of resistance to VCM, especially in VanA type, wheras the D-Ala-D-Ser variation shows low levels of resistance. The modified pepidoglycan can interact with cross-linking enzymes (PBPs), thus cell wall is successfully formed.

[Genes]
HNE05_13885: D-alanine--D-alanine ligase [K01921; EC 6.3.2.4]
alr (HNE05_15105): alanine racemase [K01775; EC 5.1.1.1]
alr (HNE05_18865): alanine racemase [K01775; EC 5.1.1.1]
HNE05_13915: UDP-N-acetylmuramoyl-tripeptide--D-alanyl-D-alanine ligase [K01929; EC 6.3.2.10]
HNE05_13910: phospho-N-acetylmuramoyl-pentapeptide-transferase [K01000; EC 2.7.8.13]
murG (HNE05_13895): undecaprenyldiphospho-muramoylpentapeptide beta-N-acetylglucosaminyltransferase [K02563; EC 2.4.1.227]
